Complex: Predicted complex LYRM2-MANBAL-OXSM
Organism: Homo sapiens
Complex Portal accession: CPX-11894

Components:
- MANBAL (Protein MANBAL, UniProt Q9NQG1)
- LYRM2 (LYR motif-containing protein 2, UniProt Q9NU23)
- OXSM (3-oxoacyl-[acyl-carrier-protein] synthase, mitochondrial, UniProt Q9NWU1)

hu.MAP: huMAP3_11738.1
Evidence: machine learning method evidence used in automatic assertion (ECO:0008004)